Pathway: Valine, leucine and isoleucine degradation - Penicillium psychrofluorescens
KEGG pathway ppsf00280
Organism: Penicillium psychrofluorescens (Eukaryotes > Fungi > Ascomycetes > Eurotiomycetes)
Projected from a reference pathway through KEGG orthologs, so not all of it need apply to this organism.
Only part of this genome's gene assignments is listed here.
Class: Metabolism > Amino acid metabolism

Leucine degradation, leucine => acetoacetate + acetyl-CoA (module M00036, complete in this genome)
(1) L-Leucine <=> 4-Methyl-2-oxopentanoate. L-Leucine + 2-Oxoglutarate <=> 4-Methyl-2-oxopentanoate + L-Glutamate (R01090, EC 2.6.1.42). Catalysed by branched-chain amino acid aminotransferase: PFLUO_LOCUS103 (300786487), PFLUO_LOCUS3823 (300789590), PFLUO_LOCUS62 (300792229), PFLUO_LOCUS8468 (300794749).
(2) 4-Methyl-2-oxopentanoate + Enzyme N6-(lipoyl)lysine => [Dihydrolipoyllysine-residue (2-methylpropanoyl)transferase] S-(3-methylbutanoyl)dihydrolipoyllysine. 4-Methyl-2-oxopentanoate + Thiamin diphosphate <=> 3-Methyl-1-hydroxybutyl-ThPP + CO2 (R07601, EC 1.2.4.4). Catalysed by 2-oxoisovalerate dehydrogenase E1 component subunit alpha: PFLUO_LOCUS42 (300790008); 2-oxoisovalerate dehydrogenase E1 component subunit beta: PFLUO_LOCUS4700 (300790565). Then: 3-Methyl-1-hydroxybutyl-ThPP + Enzyme N6-(lipoyl)lysine <=> [Dihydrolipoyllysine-residue (2-methylpropanoyl)transferase] S-(3-methylbutanoyl)dihydrolipoyllysine + Thiamin diphosphate (R07602, EC 1.2.4.4). Catalysed by 2-oxoisovalerate dehydrogenase E1 component subunit alpha: PFLUO_LOCUS42; 2-oxoisovalerate dehydrogenase E1 component subunit beta: PFLUO_LOCUS4700.
(3) [Dihydrolipoyllysine-residue (2-methylpropanoyl)transferase] S-(3-methylbutanoyl)dihydrolipoyllysine => 3-Methylbutanoyl-CoA + Enzyme N6-(dihydrolipoyl)lysine. 3-Methylbutanoyl-CoA + Enzyme N6-(dihydrolipoyl)lysine <=> CoA + [Dihydrolipoyllysine-residue (2-methylpropanoyl)transferase] S-(3-methylbutanoyl)dihydrolipoyllysine (R04097, EC 2.3.1.168). Catalysed by 2-oxoisovalerate dehydrogenase E2 component (dihydrolipoyl transacylase): PFLUO_LOCUS66 (300792673).
(4) Enzyme N6-(dihydrolipoyl)lysine => Enzyme N6-(lipoyl)lysine. Enzyme N6-(dihydrolipoyl)lysine + NAD+ <=> Enzyme N6-(lipoyl)lysine + NADH + H+ (R07618, EC 1.8.1.4). Catalysed by dihydrolipoyl dehydrogenase: PFLUO_LOCUS486 (300790741).
(5) From the product of step 3: 3-Methylbutanoyl-CoA => 3-Methylcrotonyl-CoA. 3-Methylbutanoyl-CoA + FAD <=> 3-Methylcrotonyl-CoA + FADH2 (R04095, EC 1.3.8.7). Catalysed by acyl-CoA dehydrogenase: PFLUO_LOCUS4175 (300789981), PFLUO_LOCUS6062 (300792077).
(6) 3-Methylcrotonyl-CoA => 3-Methylglutaconyl-CoA. ATP + 3-Methylcrotonyl-CoA + HCO3- <=> ADP + Orthophosphate + 3-Methylglutaconyl-CoA (R04138, EC 6.4.1.4). Catalysed by 3-methylcrotonyl-CoA carboxylase alpha subunit: PFLUO_LOCUS6372 (300792421); 3-methylcrotonyl-CoA carboxylase beta subunit: PFLUO_LOCUS6376 (300792425).
(7) 3-Methylglutaconyl-CoA <=> (S)-3-Hydroxy-3-methylglutaryl-CoA. (S)-3-Hydroxy-3-methylglutaryl-CoA <=> 3-Methylglutaconyl-CoA + H2O (R02085, EC 4.2.1.18). Catalysed by methylglutaconyl-CoA hydratase: PFLUO_LOCUS6748 (300792838).
(8) (S)-3-Hydroxy-3-methylglutaryl-CoA => Acetoacetate. (S)-3-Hydroxy-3-methylglutaryl-CoA <=> Acetyl-CoA + Acetoacetate (R01360, EC 4.1.3.4). Catalysed by hydroxymethylglutaryl-CoA lyase: PFLUO_LOCUS4080 (300789876).

Further reactions
3-Methyl-2-oxobutanoic acid + Thiamin diphosphate => 2-Methyl-1-hydroxypropyl-ThPP. 3-Methyl-2-oxobutanoic acid + Thiamin diphosphate <=> 2-Methyl-1-hydroxypropyl-ThPP + CO2 (R07599, EC 1.2.4.4). Catalysed by 2-oxoisovalerate dehydrogenase E1 component subunit alpha: PFLUO_LOCUS42; 2-oxoisovalerate dehydrogenase E1 component subunit beta: PFLUO_LOCUS4700.
2-Methyl-1-hydroxypropyl-ThPP + Enzyme N6-(lipoyl)lysine <=> [Dihydrolipoyllysine-residue (2-methylpropanoyl)transferase] S-(2-methylpropanoyl)dihydrolipoyllysine + Thiamin diphosphate (R07600, EC 1.2.4.4). Catalysed by 2-oxoisovalerate dehydrogenase E1 component subunit alpha: PFLUO_LOCUS42; 2-oxoisovalerate dehydrogenase E1 component subunit beta: PFLUO_LOCUS4700.
(S)-3-Methyl-2-oxopentanoic acid + Thiamin diphosphate => 2-Methyl-1-hydroxybutyl-ThPP. (S)-3-Methyl-2-oxopentanoic acid + Thiamin diphosphate <=> 2-Methyl-1-hydroxybutyl-ThPP + CO2 (R07603, EC 1.2.4.4). Catalysed by 2-oxoisovalerate dehydrogenase E1 component subunit alpha: PFLUO_LOCUS42; 2-oxoisovalerate dehydrogenase E1 component subunit beta: PFLUO_LOCUS4700.
Enzyme N6-(lipoyl)lysine + 2-Methyl-1-hydroxybutyl-ThPP => [Dihydrolipoyllysine-residue (2-methylpropanoyl)transferase] S-(2-methylbutanoyl)dihydrolipoyllysine + Thiamin diphosphate. 2-Methyl-1-hydroxybutyl-ThPP + Enzyme N6-(lipoyl)lysine <=> [Dihydrolipoyllysine-residue (2-methylpropanoyl)transferase] S-(2-methylbutanoyl)dihydrolipoyllysine + Thiamin diphosphate (R07604, EC 1.2.4.4). Catalysed by 2-oxoisovalerate dehydrogenase E1 component subunit alpha: PFLUO_LOCUS42; 2-oxoisovalerate dehydrogenase E1 component subunit beta: PFLUO_LOCUS4700.
[Dihydrolipoyllysine-residue (2-methylpropanoyl)transferase] S-(2-methylbutanoyl)dihydrolipoyllysine => (S)-2-Methylbutanoyl-CoA + Enzyme N6-(dihydrolipoyl)lysine. (S)-2-Methylbutanoyl-CoA + Enzyme N6-(dihydrolipoyl)lysine <=> CoA + [Dihydrolipoyllysine-residue (2-methylpropanoyl)transferase] S-(2-methylbutanoyl)dihydrolipoyllysine (R03174, EC 2.3.1.168). Catalysed by 2-oxoisovalerate dehydrogenase E2 component (dihydrolipoyl transacylase): PFLUO_LOCUS66.
(S)-2-Methylbutanoyl-CoA => 2-Methylbut-2-enoyl-CoA. (S)-2-Methylbutanoyl-CoA + Acceptor <=> 2-Methylbut-2-enoyl-CoA + Reduced acceptor (R03172, EC 1.3.8.5, 1.3.8.7). Catalysed by acyl-CoA dehydrogenase: PFLUO_LOCUS4175, PFLUO_LOCUS6062; short-chain 2-methylacyl-CoA dehydrogenase: PFLUO_LOCUS1045 (300786504).
2-Methylbut-2-enoyl-CoA => (2S,3S)-3-Hydroxy-2-methylbutanoyl-CoA. (2S,3S)-3-Hydroxy-2-methylbutanoyl-CoA <=> 2-Methylbut-2-enoyl-CoA + H2O (R04204, EC 4.2.1.17). Catalysed by enoyl-CoA hydratase: echA (300789671), PFLUO_LOCUS7064 (300793190).
(2S,3S)-3-Hydroxy-2-methylbutanoyl-CoA <=> 2-Methylacetoacetyl-CoA. (2S,3S)-3-Hydroxy-2-methylbutanoyl-CoA + NAD+ <=> 2-Methylacetoacetyl-CoA + NADH + H+ (R04203, EC 1.1.1.35). Catalysed by 3-hydroxyacyl-CoA dehydrogenase: PFLUO_LOCUS763 (300793818).
2-Methylacetoacetyl-CoA => Propanoyl-CoA + Acetyl-CoA. Propanoyl-CoA + Acetyl-CoA <=> CoA + 2-Methylacetoacetyl-CoA (R00927, EC 2.3.1.16). Catalysed by acetyl-CoA acyltransferase 1: PFLUO_LOCUS2734 (300788380), PFLUO_LOCUS9416 (300795803).
Acetyl-CoA <=> Acetoacetyl-CoA. 2 Acetyl-CoA <=> CoA + Acetoacetyl-CoA (R00238, EC 2.3.1.16, 2.3.1.9). Catalysed by acetyl-CoA C-acetyltransferase: erg10B (300788735), PFLUO_LOCUS70 (300793118); acetyl-CoA acyltransferase 1: PFLUO_LOCUS2734, PFLUO_LOCUS9416.
Acetyl-CoA + Acetoacetyl-CoA => (S)-3-Hydroxy-3-methylglutaryl-CoA. (S)-3-Hydroxy-3-methylglutaryl-CoA + CoA <=> Acetyl-CoA + H2O + Acetoacetyl-CoA (R01978, EC 2.3.3.10). Catalysed by hydroxymethylglutaryl-CoA synthase: erg13A (300786633), erg13 (300792898).
[Dihydrolipoyllysine-residue (2-methylpropanoyl)transferase] S-(2-methylpropanoyl)dihydrolipoyllysine => 2-Methylpropanoyl-CoA + Enzyme N6-(dihydrolipoyl)lysine. 2-Methylpropanoyl-CoA + Enzyme N6-(dihydrolipoyl)lysine <=> CoA + [Dihydrolipoyllysine-residue (2-methylpropanoyl)transferase] S-(2-methylpropanoyl)dihydrolipoyllysine (R02662, EC 2.3.1.168). Catalysed by 2-oxoisovalerate dehydrogenase E2 component (dihydrolipoyl transacylase): PFLUO_LOCUS66.
2-Methylpropanoyl-CoA => 2-Methylprop-2-enoyl-CoA. 2-Methylpropanoyl-CoA + Acceptor <=> 2-Methylprop-2-enoyl-CoA + Reduced acceptor (R02661, EC 1.3.8.5, 1.3.8.7). Catalysed by acyl-CoA dehydrogenase: PFLUO_LOCUS4175, PFLUO_LOCUS6062; short-chain 2-methylacyl-CoA dehydrogenase: PFLUO_LOCUS1045.
2-Methylprop-2-enoyl-CoA => (S)-3-Hydroxyisobutyryl-CoA. 2-Methylprop-2-enoyl-CoA + H2O <=> (S)-3-Hydroxyisobutyryl-CoA (R04224, EC 4.2.1.17). Catalysed by enoyl-CoA hydratase: echA, PFLUO_LOCUS7064.
(S)-3-Hydroxyisobutyryl-CoA => (S)-3-Hydroxyisobutyrate. (S)-3-Hydroxyisobutyryl-CoA + H2O <=> CoA + (S)-3-Hydroxyisobutyrate (R05064, EC 3.1.2.4). Catalysed by 3-hydroxyisobutyryl-CoA hydrolase: PFLUO_LOCUS5017 (300790917).
(S)-3-Hydroxyisobutyrate <=> (S)-Methylmalonate semialdehyde. (S)-3-Hydroxyisobutyrate + NAD+ <=> (S)-Methylmalonate semialdehyde + NADH + H+ (R05066, EC 1.1.1.31). Catalysed by 3-hydroxyisobutyrate dehydrogenase: PFLUO_LOCUS2590 (300788220); 3-hydroxyisobutyrate/3-hydroxypropionate dehydrogenase: PFLUO_LOCUS4042 (300789834), PFLUO_LOCUS4396 (300790226), PFLUO_LOCUS7369 (300793528).
(S)-Methylmalonate semialdehyde => Methylmalonate. (S)-Methylmalonate semialdehyde + NAD+ + H2O <=> Methylmalonate + NADH + H+ (R03869, EC 1.2.1.3). Catalysed by aldehyde dehydrogenase (NAD+): PFLUO_LOCUS134 (300786831), PFLUO_LOCUS1831 (300787377), PFLUO_LOCUS2202 (300787790), PFLUO_LOCUS3222 (300788923), PFLUO_LOCUS3696 (300789448), PFLUO_LOCUS6773 (300792866), PFLUO_LOCUS7325 (300793480), PFLUO_LOCUS7931 (300794153), PFLUO_LOCUS8245 (300794502), PFLUO_LOCUS9336 (300795714).
Methylmalonate => (R)-Methylmalonyl-CoA. Methylmalonate + CoA + ATP <=> (R)-Methylmalonyl-CoA + AMP + Diphosphate (R03383, EC 6.2.1.-). Catalysed by malonyl-CoA/methylmalonyl-CoA synthetase: PFLUO_LOCUS1144 (300786614).
3-Methylcrotonyl-CoA <=> 3-Hydroxyisovaleryl-CoA. 3-Hydroxyisovaleryl-CoA <=> 3-Methylcrotonyl-CoA + H2O (R04137, EC 4.2.1.17). Catalysed by enoyl-CoA hydratase: echA, PFLUO_LOCUS7064.
Acetoacetate <=> Acetoacetyl-CoA. Succinyl-CoA + Acetoacetate <=> Succinate + Acetoacetyl-CoA (R00410, EC 2.8.3.5). Catalysed by 3-oxoacid CoA-transferase: PFLUO_LOCUS6991 (300793108), PFLUO_LOCUS8747 (300795059), PFLUO_LOCUS875 (300795062).
Acetoacetate => Acetoacetyl-CoA. ATP + Acetoacetate + CoA <=> AMP + Diphosphate + Acetoacetyl-CoA (R01357, EC 6.2.1.16). Catalysed by acetoacetyl-CoA synthetase: PFLUO_LOCUS5392 (300791332), PFLUO_LOCUS7107 (300793238), PFLUO_LOCUS7966 (300794191), PFLUO_LOCUS8603 (300794900).
L-Valine <=> 3-Methyl-2-oxobutanoic acid. L-Valine + 2-Oxoglutarate <=> 3-Methyl-2-oxobutanoic acid + L-Glutamate (R01214, EC 2.6.1.42). Catalysed by branched-chain amino acid aminotransferase: PFLUO_LOCUS103, PFLUO_LOCUS3823, PFLUO_LOCUS62, PFLUO_LOCUS8468.
2-Methyl-3-oxopropanoate => Propanoyl-CoA. 2-Methyl-3-oxopropanoate + CoA + NAD+ <=> Propanoyl-CoA + CO2 + NADH + H+ (R00922, EC 1.2.1.27). Catalysed by malonate-semialdehyde dehydrogenase (acetylating) / methylmalonate-semialdehyde dehydrogenase: PFLUO_LOCUS8852 (300795176).
L-Isoleucine => (S)-3-Methyl-2-oxopentanoic acid. L-Isoleucine + H2O + Oxygen <=> (S)-3-Methyl-2-oxopentanoic acid + Ammonia + Hydrogen peroxide (R02197, EC 1.4.3.2). Catalysed by L-amino-acid oxidase: PFLUO_LOCUS4400 (300790232).
L-Isoleucine <=> (S)-3-Methyl-2-oxopentanoic acid. L-Isoleucine + 2-Oxoglutarate <=> (S)-3-Methyl-2-oxopentanoic acid + L-Glutamate (R02199, EC 2.6.1.42). Catalysed by branched-chain amino acid aminotransferase: PFLUO_LOCUS103, PFLUO_LOCUS3823, PFLUO_LOCUS62, PFLUO_LOCUS8468.
L-3-Aminoisobutanoate <=> (S)-Methylmalonate semialdehyde. L-3-Aminoisobutanoate + 2-Oxoglutarate <=> (S)-Methylmalonate semialdehyde + L-Glutamate (R04188, EC 2.6.1.22). Catalysed by 4-aminobutyrate aminotransferase / (S)-3-amino-2-methylpropionate transaminase: gatA (300792095).

Modules complete in this genome
Leucine degradation, leucine => acetoacetate + acetyl-CoA (M00036)
